Organism: Rattus norvegicus (translated from human by orthology)

Regulation collected from pathway and interaction resources:
1. Myc (Myc proto-oncogene protein) activates [this gene product] [SPIKE; PMID 17093053]
2. Esr2 regulates transcription of [this gene product] [PAZAR; PMID 21235772]

Target: Aunip
Identifier: A0A8I5ZKX2